L-tryptophan biosynthesis in Canibacter oris

Class: Amino-acid biosynthesis. Proteins placed by automatic annotation (unreviewed entries).

Sub-pathway: L-tryptophan from chorismate
Step 2 of 5: anthranilate phosphoribosyltransferase (EC 2.4.2.18). Genes: trpD (F5897_000418, A0A840DEP2)
  N-(5-phospho-beta-D-ribosyl)anthranilate + diphosphate = 5-phospho-alpha-D-ribose 1-diphosphate + anthranilate [RHEA:11768]
Step 4 of 5: indole-3-glycerol-phosphate synthase (EC 4.1.1.48). Genes: F5897_000061 (A0A840DG74)
  1-(2-carboxyphenylamino)-1-deoxy-D-ribulose 5-phosphate + H(+) = (1S,2R)-1-C-(indol-3-yl)glycerol 3-phosphate + CO2 + H2O [RHEA:23476]
Step 4 of 5: indole-3-glycerol-phosphate synthase (EC 4.1.1.48); phosphoribosylanthranilate isomerase (EC 5.3.1.24). Genes: trpF (F5897_000417, A0A840DNK8)
  1-(2-carboxyphenylamino)-1-deoxy-D-ribulose 5-phosphate + H(+) = (1S,2R)-1-C-(indol-3-yl)glycerol 3-phosphate + CO2 + H2O [RHEA:23476]
  N-(5-phospho-beta-D-ribosyl)anthranilate = 1-(2-carboxyphenylamino)-1-deoxy-D-ribulose 5-phosphate [RHEA:21540]
Step 5 of 5: tryptophan synthase (EC 4.2.1.20). Genes: trpB (F5897_000087, A0A840DBD3), trpB (F5897_000416, A0A840DM35), trpA (F5897_000415, A0A840DM95)
  (1S,2R)-1-C-(indol-3-yl)glycerol 3-phosphate + L-serine = D-glyceraldehyde 3-phosphate + L-tryptophan + H2O [RHEA:10532]
